Organism: Sulfurospirillum diekertiae. Proteins placed by automatic annotation (unreviewed entries).

Member: 3-deoxy-8-phosphooctulonate synthase (EC 2.5.1.55). Genes: kdsA (Sdiek1_2273, A0A1Y0HPY3)
  D-arabinose 5-phosphate + phosphoenolpyruvate + H2O = 3-deoxy-alpha-D-manno-2-octulosonate-8-phosphate + phosphate [RHEA:14053]

Pathway: lipopolysaccharide biosynthesis (bacterial outer membrane biogenesis) in Sulfurospirillum diekertiae.
